Organism: Chitinasiproducens palmae. Proteins placed by automatic annotation (unreviewed entries).

Other members. Genes: SAMN05216551_1168 (A0A1H2PVB1)

Pathway: alginate biosynthesis (glycan biosynthesis) in Chitinasiproducens palmae.
